A KEGG organism pathway
Organism: Bipolaris oryzae (Eukaryotes > Fungi > Ascomycetes > Dothideomycetes)
Genes are placed on KEGG's reference pathway by orthology. The organism may not use every step.

## Genes
  COCMIDRAFT_29921: hypothetical protein [K04392]
  COCMIDRAFT_34373: hypothetical protein [K04393]
  COCMIDRAFT_108168: hypothetical protein [K03083; EC 2.7.11.26]
  COCMIDRAFT_6704: hypothetical protein [K07203; EC 2.7.11.1]

This pathway is Integrin signaling - Bipolaris oryzae.
KEGG pathway bor04518
